Organism: Streptomyces malaysiense. Proteins placed by automatic annotation (unreviewed entries).

Sub-pathway: chorismate from D-erythrose 4-phosphate and phosphoenolpyruvate
Step 1 of 7: 3-deoxy-7-phosphoheptulonate synthase (EC 2.5.1.54). Genes: VT52_001030 (A0A1J4Q925)
  D-erythrose 4-phosphate + phosphoenolpyruvate + H2O = 7-phospho-2-dehydro-3-deoxy-D-arabino-heptonate + phosphate [RHEA:14717]
Step 2 of 7: 3-dehydroquinate synthase (EC 4.2.3.4). Genes: aroB (VT52_004185, A0A1J4Q8K5)
  7-phospho-2-dehydro-3-deoxy-D-arabino-heptonate = 3-dehydroquinate + phosphate [RHEA:21968]
Step 3 of 7: 3-dehydroquinate dehydratase (EC 4.2.1.10). Genes: aroQ (VT52_033820, A0A1J4PQY7)
  3-dehydroquinate = 3-dehydroshikimate + H2O [RHEA:21096]
Step 5 of 7: shikimate kinase (EC 2.7.1.71). Genes: aroK (VT52_004190, A0A1J4Q6L8)
  shikimate + ATP = 3-phosphoshikimate + ADP + H(+) [RHEA:13121]
Step 6 of 7: 3-phosphoshikimate 1-carboxyvinyltransferase (EC 2.5.1.19). Genes: aroA (VT52_010715, A0A1J4Q5U7)
  3-phosphoshikimate + phosphoenolpyruvate = 5-O-(1-carboxyvinyl)-3-phosphoshikimate + phosphate [RHEA:21256]
Step 7 of 7: chorismate synthase (EC 4.2.3.5). Genes: aroC (VT52_004195, A0A1J4Q8W9)
  5-O-(1-carboxyvinyl)-3-phosphoshikimate = chorismate + phosphate [RHEA:21020]

Pathway: chorismate biosynthesis (metabolic intermediate biosynthesis) in Streptomyces malaysiense.
